Organism: Thioalkalivibrio denitrificans. Proteins placed by automatic annotation (unreviewed entries).

Member: molybdopterin synthase (EC 2.8.1.12). Genes: B1C78_05460 (A0A1V3NLN4)
  2 [molybdopterin-synthase sulfur-carrier protein]-C-terminal-Gly-aminoethanethioate + cyclic pyranopterin phosphate + H2O = molybdopterin + 2 [molybdopterin-synthase sulfur-carrier protein]-C-terminal Gly-Gly + 2 H(+) [RHEA:26333]
Member: molybdopterin adenylyltransferase (EC 2.7.7.75). Genes: B1C78_10455 (A0A1V3NFQ0)
  molybdopterin + ATP + H(+) = adenylyl-molybdopterin + diphosphate [RHEA:31331]
Member: molybdopterin molybdotransferase (EC 2.10.1.1). Genes: B1C78_09990 (A0A1V3NG76)
  adenylyl-molybdopterin + molybdate = Mo-molybdopterin + AMP + H(+) [RHEA:35047]
Member: GTP 3',8-cyclase (EC 4.1.99.22). Genes: moaA (B1C78_12655, A0A1V3NDV4)
  GTP + AH2 + S-adenosyl-L-methionine = (8S)-3',8-cyclo-7,8-dihydroguanosine 5'-triphosphate + 5'-deoxyadenosine + L-methionine + A + H(+) [RHEA:49576]
Member: cyclic pyranopterin monophosphate synthase (EC 4.6.1.17). Genes: moaC (B1C78_05450, A0A1V3NLZ7)
  (8S)-3',8-cyclo-7,8-dihydroguanosine 5'-triphosphate = cyclic pyranopterin phosphate + diphosphate [RHEA:49580]
Other members. Genes: B1C78_05690 (A0A1V3NLL1)

Pathway: molybdopterin biosynthesis (cofactor biosynthesis) in Thioalkalivibrio denitrificans.
